Complex: Predicted complex ERR3-MEK1
Organism: Saccharomyces cerevisiae S288C
Complex Portal accession: CPX-27652

Components:
- MEK1 (Meiosis-specific serine/threonine-protein kinase MEK1, UniProt P24719)
- ERR3 (Enolase-related protein 3, UniProt P42222)

Evidence: machine learning method evidence used in automatic assertion (ECO:0008004)